Type IVB secretion/DNA transfer system in Modestobacter marinus BC501

Genome GCF_000306785.1 (Actinomycetota); 1 of 7 orthologous groups present.

- DotG, Type IVB secretion/DNA transfer system protein DotG/IcmE, contains pentapeptide repeats (COG1357): MODMU_RS01195 (WP_014738320.1, 213 aa), MODMU_RS10310 (WP_014740171.1, 282 aa), MODMU_RS22865 (WP_231851709.1, 202 aa)
Not found in this genome: DotC (COG6034), DotD (COG6035), DotE (COG6036), DotF (COG6037), DotH (COG6038), DotN (COG6039)
